Organism: Vanilla planifolia
Source: MapMan bin assignment (PLAZA 5.0)

Component (1):
HPP92_009007

Component (1):
HPP92_024566

MapMan bin: Chromatin organisation > DNA methylation > RNA-independent DNA methylation > BRAT1-BRP1 anti-silencing regulator complex
Identifier: 12.5.2.6
Parent bin: Chromatin organisation > DNA methylation > RNA-independent DNA methylation
Child terms with annotated genes: Chromatin organisation > DNA methylation > RNA-independent DNA methylation > BRAT1-BRP1 anti-silencing regulator complex > component BRAT1 (1); Chromatin organisation > DNA methylation > RNA-independent DNA methylation > BRAT1-BRP1 anti-silencing regulator complex > component BRP1 (1)
